Polypeptide chain elongation in [Borrelia] chilensis

Class: Protein biosynthesis. Proteins placed by automatic annotation (unreviewed entries).

Other members. Genes: efp (OY14_01055, A0A0A7UVF8)
